Organism: Erythranthe guttata

Inferred computationally, by protein orthology, from the curated rice pathway; names of forms and residue numbers follow that pathway's proteins.

Steps (the source gives no order; links and order are inferred where one step's product is used by another):

1. 9-cis-beta-carotene [plastid stroma]->9-cis-10'-apo-beta-carotenal [plastid stroma]
Inputs: 9-cis-beta-carotene + O2
Outputs: 9-cis-10'-apo-beta-carotenal + beta-ionone
Location: plastid stroma
Catalysed by: Homologues of CCD7 (D17/HDT1), oxidoreductase activity, acting on single donors with incorporation of molecular oxygen, incorporation of two atoms of oxygen (EC 1.13.11)
Where:
  Homologues of CCD7 (D17/HDT1) = any of Migut.A00996.1, Migut.O00009.1
Leads to: step 2

2. 9-cis-10'-apo-beta-carotenal [plastid stroma]->(2E,4E,6E)-7-hydroxy-4-methylhepta-2,4,6-trienal [plastid stroma]
Inputs: 9-cis-10'-apo-beta-carotenal + 2 O2
Outputs: (2E,4E,6E)-7-hydroxy-4-methylhepta-2,4,6-trienal + carlactone
Location: plastid stroma
Catalysed by: Migut.A00205.1, oxidoreductase activity, acting on single donors with incorporation of molecular oxygen, incorporation of two atoms of oxygen (EC 1.13.11)

3. carlactone [cytosol]->strigolactone [cytosol]
Inputs: carlactone
Outputs: strigolactone
Location: cytosol
Catalysed by: Homologues of MAX1-like (LOC_Os01g50580), oxidoreductase activity, acting on paired donors, with incorporation or reduction of molecular oxygen, NAD(P)H as one donor, and incorporation of one atom of oxygen (EC 1.14.13)
Where:
  Homologues of MAX1-like (LOC_Os01g50580) = any of Migut.A00123.1, Migut.A00238.1

Participating genes (5): Migut.A00123.1, Migut.A00205.1, Migut.A00238.1, Migut.A00996.1, Migut.O00009.1

Name of the pathway: Strigolactone biosynthesis
Plant Reactome R-MGU-5367729; GO: strigolactone biosynthetic process (GO:1901601)

Part of: Hormone signaling, transport, and metabolism; Strigolactone signaling